Biotin metabolism - Equus asinus (ass)
KEGG pathway eai00780
Organism: Equus asinus (ass) (Eukaryotes > Animals > Mammals > Perissodactyla)
The steps and any description are KEGG's general ones. This genome's genes are matched to them by orthology.
Class: Metabolism > Metabolism of cofactors and vitamins

Reactions
- Malonyl-[acp] methyl ester => 3-Ketoglutaryl-[acp] methyl ester. Malonyl-[acp] methyl ester + Malonyl-[acyl-carrier protein] <=> 3-Ketoglutaryl-[acp] methyl ester + CO2 + Acyl-carrier protein (R10115, EC 2.3.1.179). Catalysed by 3-oxoacyl-[acyl-carrier-protein] synthase II: OXSM (106823894).
- Glutaryl-[acp] methyl ester => 3-Ketopimeloyl-[acp] methyl ester. Glutaryl-[acp] methyl ester + Malonyl-[acyl-carrier protein] <=> 3-Ketopimeloyl-[acp] methyl ester + CO2 + Acyl-carrier protein (R10119, EC 2.3.1.179). Catalysed by 3-oxoacyl-[acyl-carrier-protein] synthase II: OXSM.
- Biotin => Biotinyl-5'-AMP. ATP + Biotin <=> Diphosphate + Biotinyl-5'-AMP (R01074, EC 6.3.4.10, 6.3.4.11, 6.3.4.15, 6.3.4.9). Catalysed by biotin---protein ligase: HLCS (106831403).
- Biotinyl-5'-AMP => Holo-[carboxylase]. Biotinyl-5'-AMP + Apo-[carboxylase] <=> AMP + Holo-[carboxylase] (R05145, EC 6.3.4.10, 6.3.4.11, 6.3.4.15, 6.3.4.9). Catalysed by biotin---protein ligase: HLCS.
- Biocytin => L-Lysine + Biotin. Biocytin + H2O <=> Biotin + L-Lysine (R01077, EC 3.5.1.12). Catalysed by biotinidase: BTD (106842762).
